# Cell cycle organisation > mitosis and meiosis > chromosome segregation > centromere assembly and maintenance > chromosome passenger complex (CPC) > component BORR

Organism: Davidia involucrata
Source: MapMan bin assignment (PLAZA 5.0)

Genes assigned to this bin (2):
- Dinv05687
- Dinv13358

Identifier: 13.3.2.2.1.3
Parent bin: Cell cycle organisation > mitosis and meiosis > chromosome segregation > centromere assembly and maintenance > chromosome passenger complex (CPC)
